S-adenosyl-L-methionine biosynthesis in Bifidobacterium margollesii

Class: Amino-acid biosynthesis. Proteins placed by automatic annotation (unreviewed entries).

Sub-pathway: S-adenosyl-L-methionine from L-methionine
Step 1 of 1: methionine adenosyltransferase (EC 2.5.1.6). Genes: metK (Uis1B_2120, A0A2N5J767)
  L-methionine + ATP + H2O = S-adenosyl-L-methionine + phosphate + diphosphate [RHEA:21080]
